Folate biosynthesis - Rhodococcus pseudokoreensis
KEGG pathway rpsk00790
Organism: Rhodococcus pseudokoreensis (Prokaryotes > Bacteria > Actinomycetota > Rhodococcus)
Derived from the reference map by orthology, which does not show that the pathway is active here.
Class: Metabolism > Metabolism of cofactors and vitamins

Tetrahydrofolate biosynthesis, GTP => THF (module M00126, complete in this genome)
Step 1: GTP => Formamidopyrimidine nucleoside triphosphate. GTP + H2O <=> Formamidopyrimidine nucleoside triphosphate (R00428, EC 3.5.4.16). Catalysed by GTP cyclohydrolase IA: folE (JWS13_00575), folE (JWS13_21110).
Step 2: Formamidopyrimidine nucleoside triphosphate => 2,5-Diaminopyrimidine nucleoside triphosphate. Formamidopyrimidine nucleoside triphosphate + H2O <=> 2,5-Diaminopyrimidine nucleoside triphosphate + Formate (R05046, EC 3.5.4.16). Catalysed by GTP cyclohydrolase IA: folE.
Step 3: 2,5-Diaminopyrimidine nucleoside triphosphate <=> 2,5-Diamino-6-(5'-triphosphoryl-3',4'-trihydroxy-2'-oxopentyl)-amino-4-oxopyrimidine (R05048, EC 3.5.4.16). Catalysed by GTP cyclohydrolase IA: folE.
Step 4: 2,5-Diamino-6-(5'-triphosphoryl-3',4'-trihydroxy-2'-oxopentyl)-amino-4-oxopyrimidine => 7,8-Dihydroneopterin 3'-triphosphate. 7,8-Dihydroneopterin 3'-triphosphate + H2O <=> 2,5-Diamino-6-(5'-triphosphoryl-3',4'-trihydroxy-2'-oxopentyl)-amino-4-oxopyrimidine (R04639, EC 3.5.4.16). Catalysed by GTP cyclohydrolase IA: folE.
Step 5: 7,8-Dihydroneopterin 3'-triphosphate => Dihydroneopterin phosphate. Reaction R04638. No gene is listed for this step.
Step 6: Dihydroneopterin phosphate => 7,8-Dihydroneopterin. Reaction R04621. No gene is listed for this step.
* Alternative to steps 5-6: 7,8-Dihydroneopterin 3'-triphosphate => 7,8-Dihydroneopterin. 7,8-Dihydroneopterin 3'-triphosphate + 3 H2O <=> 7,8-Dihydroneopterin + 3 Orthophosphate (R04620, EC 3.1.3.1). Catalysed by alkaline phosphatase D: JWS13_03095.
Step 7: 7,8-Dihydroneopterin => 6-(Hydroxymethyl)-7,8-dihydropterin. 7,8-Dihydroneopterin <=> Glycolaldehyde + 6-(Hydroxymethyl)-7,8-dihydropterin (R03504, EC 4.1.2.25). Catalysed by 7,8-dihydroneopterin aldolase/epimerase/oxygenase: folB (JWS13_21100).
Step 8: 6-(Hydroxymethyl)-7,8-dihydropterin => 6-Hydroxymethyl-7,8-dihydropterin diphosphate. ATP + 6-(Hydroxymethyl)-7,8-dihydropterin <=> AMP + 6-Hydroxymethyl-7,8-dihydropterin diphosphate (R03503, EC 2.7.6.3). Catalysed by 2-amino-4-hydroxy-6-hydroxymethyldihydropteridine diphosphokinase: folK (JWS13_21095).
Step 9: From the product of step 7: 6-(Hydroxymethyl)-7,8-dihydropterin => Dihydropteroate. 6-(Hydroxymethyl)-7,8-dihydropterin + 4-Aminobenzoate <=> Dihydropteroate + H2O (R03066, EC 2.5.1.15). Catalysed by dihydropteroate synthase: folP (JWS13_05635), folP (JWS13_12685), folP (JWS13_21105), folP (JWS13_36495).
Step 10: From the product of step 8: 6-Hydroxymethyl-7,8-dihydropterin diphosphate => Dihydropteroate. 6-Hydroxymethyl-7,8-dihydropterin diphosphate + 4-Aminobenzoate <=> Diphosphate + Dihydropteroate (R03067, EC 2.5.1.15). Catalysed by dihydropteroate synthase: folP.
Step 11: Dihydropteroate => Dihydrofolate. ATP + Dihydropteroate + L-Glutamate <=> ADP + Orthophosphate + Dihydrofolate (R02237, EC 6.3.2.12, 6.3.2.17). Catalysed by dihydrofolate synthase / folylpolyglutamate synthase: JWS13_39640.
Step 12: Dihydrofolate <=> Tetrahydrofolate. Tetrahydrofolate + NAD+ <=> Dihydrofolate + NADH + H+ (R00936, EC 1.5.1.3). Catalysed by dihydrofolate reductase: JWS13_34130. Alternatively: Tetrahydrofolate + NADP+ <=> Dihydrofolate + NADPH + H+ (R00939, EC 1.5.1.3). Catalysed by dihydrofolate reductase: JWS13_34130.

Molybdenum cofactor biosynthesis, GTP => molybdenum cofactor (module M00880, partly present)
Step 1: GTP => (8S)-3',8-Cyclo-7,8-dihydroguanosine 5'-triphosphate. GTP + S-Adenosyl-L-methionine + Reduced acceptor <=> (8S)-3',8-Cyclo-7,8-dihydroguanosine 5'-triphosphate + 5'-Deoxyadenosine + L-Methionine + Acceptor (R09394, EC 4.1.99.22). Catalysed by GTP 3',8-cyclase: moaA (JWS13_09030).
Step 2: (8S)-3',8-Cyclo-7,8-dihydroguanosine 5'-triphosphate => Precursor Z. (8S)-3',8-Cyclo-7,8-dihydroguanosine 5'-triphosphate + H2O <=> Precursor Z + Diphosphate (R11372, EC 4.6.1.17). Catalysed by cyclic pyranopterin monophosphate synthase: JWS13_09040.
Step 3: Precursor Z => Molybdopterin. Precursor Z + 2 Thiocarboxy-[sulfur-carrier protein] <=> Molybdopterin + 2 Sulfur-carrier protein (R09395, EC 2.8.1.12). Catalysed by molybdopterin synthase catalytic subunit: JWS13_09045.
Step 4: Molybdopterin => Adenylated molybdopterin. Reaction R09726. No gene is listed for this step.
Step 5: Adenylated molybdopterin => Molybdoenzyme molybdenum cofactor. Adenylated molybdopterin + Molybdate <=> Molybdoenzyme molybdenum cofactor + AMP + H2O (R09735, EC 2.10.1.1). Catalysed by molybdopterin molybdotransferase: JWS13_09035, JWS13_13445.

Further reactions
* GTP => 2,5-Diamino-6-(5-phospho-D-ribosylamino)pyrimidin-4(3H)-one. GTP + 4 H2O <=> Formate + 2,5-Diamino-6-(5-phospho-D-ribosylamino)pyrimidin-4(3H)-one + 2 Orthophosphate (R00425, EC 3.5.4.25). Catalysed by GTP cyclohydrolase II: JWS13_23225; 3,4-dihydroxy 2-butanone 4-phosphate synthase / GTP cyclohydrolase II: JWS13_06660, ribA (JWS13_19930), ribB (JWS13_27770), JWS13_31080, JWS13_31195, ribB (JWS13_37610).
* 7,8-Dihydroneopterin => 7,8-Dihydroxanthopterin. 7,8-Dihydroneopterin + Oxygen <=> 7,8-Dihydroxanthopterin + Formate + Glycolaldehyde (R11037, EC 1.13.11.81). Catalysed by 7,8-dihydroneopterin aldolase/epimerase/oxygenase: folB.
* 7,8-Dihydroneopterin <=> 7,8-Dihydromonapterin (R11073, EC 5.1.99.8). Catalysed by 7,8-dihydroneopterin aldolase/epimerase/oxygenase: folB.
* Dihydrofolate <=> Folate. Dihydrofolate + NAD+ <=> Folate + NADH + H+ (R02235, EC 1.5.1.3). Catalysed by dihydrofolate reductase: JWS13_34130.
* Folate => Tetrahydrofolate. Tetrahydrofolate + 2 NAD+ <=> Folate + 2 NADH + 2 H+ (R00937, EC 1.5.1.3). Catalysed by dihydrofolate reductase: JWS13_34130.
* Tetrahydrofolate <=> THF-L-glutamate. ATP + Tetrahydrofolate + L-Glutamate <=> ADP + Orthophosphate + THF-L-glutamate (R00942, EC 6.3.2.17). Catalysed by dihydrofolate synthase / folylpolyglutamate synthase: JWS13_39640.
* Folate => Tetrahydrofolate. Tetrahydrofolate + 2 NADP+ <=> Folate + 2 NADPH + 2 H+ (R00940, EC 1.5.1.3). Catalysed by dihydrofolate reductase: JWS13_34130.
* Dihydrofolate <=> Folate. Dihydrofolate + NADP+ <=> Folate + NADPH + H+ (R02236, EC 1.5.1.3). Catalysed by dihydrofolate reductase: JWS13_34130.
* 4a-Hydroxytetrahydrobiopterin => Dihydrobiopterin. 4a-Hydroxytetrahydrobiopterin <=> Dihydrobiopterin + H2O (R04734, EC 4.2.1.96). Catalysed by 4a-hydroxytetrahydrobiopterin dehydratase: JWS13_11535.
* 7,8-Dihydrobiopterin => Tetrahydrobiopterin. Tetrahydrobiopterin + NADP+ <=> 7,8-Dihydrobiopterin + NADPH + H+ (R11765, EC 1.5.1.3). Catalysed by dihydrofolate reductase: JWS13_34130.
* Chorismate => 4-Amino-4-deoxychorismate. Chorismate + L-Glutamine <=> 4-Amino-4-deoxychorismate + L-Glutamate (R01716, EC 2.6.1.85). Catalysed by para-aminobenzoate synthetase component II: JWS13_24955; para-aminobenzoate synthetase: pabB (JWS13_10685).
* 4-Amino-4-deoxychorismate => 4-Aminobenzoate. 4-Amino-4-deoxychorismate <=> 4-Aminobenzoate + Pyruvate (R05553, EC 4.1.3.38). Catalysed by 4-amino-4-deoxychorismate lyase: JWS13_17810, JWS13_36490.
* THF-polyglutamate <=> THF-polyglutamate. ATP + THF-polyglutamate(n) + L-Glutamate <=> ADP + Orthophosphate + THF-polyglutamate(n+1) (R04241, EC 6.3.2.17). Catalysed by dihydrofolate synthase / folylpolyglutamate synthase: JWS13_39640.

Modules complete in this genome
* Tetrahydrofolate biosynthesis, GTP => THF (M00126)
